Organism: Drosophila albomicans. Proteins placed by automatic annotation (unreviewed entries).

Sub-pathway: dimethylallyl diphosphate from isopentenyl diphosphate
Step 1 of 1: isopentenyl-diphosphate Delta-isomerase (EC 5.3.3.2). Genes: LOC117574213 (A0A6P8XR70)
  isopentenyl diphosphate = dimethylallyl diphosphate [RHEA:23284]

Pathway: dimethylallyl diphosphate biosynthesis (isoprenoid biosynthesis) in Drosophila albomicans.
